One subsystem of AGORA2 Escherichia coli Mt1B1, a genome-scale metabolic model of Escherichia coli Mt1B1, version 2.01: 4 reactions and 5 genes.

- Adenine + 5-Phospho-alpha-D-ribose 1-diphosphate → AMP + Diphosphate in the cytosol. Adenine Phosphoribosyltransferase (EC 2.4.2.7, 2.4.2.8), encoded by Escherichia_coli_Mt1B1__.RAST.CDS.4319.
- Guanine + 5-Phospho-alpha-D-ribose 1-diphosphate → GMP + Diphosphate in the cytosol. Guanine Phosphoribosyltransferase (EC 2.4.2.22, 2.4.2.7, 2.4.2.8), encoded by (Escherichia_coli_Mt1B1__.RAST.CDS.255 or Escherichia_coli_Mt1B1__.RAST.CDS.4720) or Escherichia_coli_Mt1B1__.RAST.CDS.4539.
- Hypoxanthine + 5-Phospho-alpha-D-ribose 1-diphosphate → IMP + Diphosphate in the cytosol. Hypoxanthine Phosphoribosyltransferase (Hypoxanthine) (EC 2.4.2.8), encoded by Escherichia_coli_Mt1B1__.RAST.CDS.255 or Escherichia_coli_Mt1B1__.RAST.CDS.4720.
- 5-Phospho-alpha-D-ribose 1-diphosphate + uracil → Diphosphate + UMP in the cytosol. uracil phosphoribosyltransferase (EC 2.4.2.9), encoded by Escherichia_coli_Mt1B1__.RAST.CDS.2199 and unknown gene.

Genes: Escherichia_coli_Mt1B1__.RAST.CDS.4319, Escherichia_coli_Mt1B1__.RAST.CDS.255, Escherichia_coli_Mt1B1__.RAST.CDS.4720, Escherichia_coli_Mt1B1__.RAST.CDS.4539, Escherichia_coli_Mt1B1__.RAST.CDS.2199

Subsystem: Nucleotide salvage pathway